Pathway: Pathways of neurodegeneration - multiple diseases - Ursus maritimus (polar bear) (part 2 of 2)
KEGG pathway umr05022
Organism: Ursus maritimus (polar bear) (Eukaryotes > Animals > Mammals > Carnivora)
Genes are placed on KEGG's reference pathway by orthology. The organism may not use every step.

[Genes]
  NDUFA1 (103677743): NADH dehydrogenase [ubiquinone] 1 alpha subcomplex subunit 1 [K03945]
  121102487: NADH dehydrogenase (ubiquinone) 1 alpha subcomplex subunit 1 [K03945]
  NDUFA2 (103663752): NADH dehydrogenase [ubiquinone] 1 alpha subcomplex subunit 2 [K03946]
  103658087: NADH dehydrogenase (ubiquinone) 1 alpha subcomplex subunit 3 [K03947]
  NDUFA3 (103672884): NADH dehydrogenase [ubiquinone] 1 alpha subcomplex subunit 3 [K03947]
  103679251: NADH dehydrogenase (ubiquinone) 1 alpha subcomplex subunit 3 [K03947]
  COXFA4L2 (103656470): NADH dehydrogenase [ubiquinone] 1 alpha subcomplex subunit 4-like 2 [K03948]
  COXFA4 (103658820): cytochrome c oxidase subunit NDUFA4 [K03948]
  103661190: NADH dehydrogenase (ubiquinone) 1 alpha subcomplex subunit 4 [K03948]
  103676131: NADH dehydrogenase (ubiquinone) 1 alpha subcomplex subunit 4 [K03948]
  NDUFA5 (103676612): NADH dehydrogenase [ubiquinone] 1 alpha subcomplex subunit 5 [K03949]
  NDUFA6 (103674068): NADH dehydrogenase [ubiquinone] 1 alpha subcomplex subunit 6 [K03950]
  NDUFA7 (103681725): NADH dehydrogenase [ubiquinone] 1 alpha subcomplex subunit 7 [K03951]
  NDUFA8 (103670360): NADH dehydrogenase [ubiquinone] 1 alpha subcomplex subunit 8 [K03952]
  NDUFA9 (103675753): NADH dehydrogenase [ubiquinone] 1 alpha subcomplex subunit 9, mitochondrial isoform X1 [K03953]
  NDUFA10 (103662822): NADH dehydrogenase [ubiquinone] 1 alpha subcomplex subunit 10, mitochondrial isoform X1 [K03954]
  NDUFAB1 (103668899): acyl carrier protein, mitochondrial [K03955]
  NDUFA11 (103681700): NADH dehydrogenase [ubiquinone] 1 alpha subcomplex subunit 11 [K03956]
  NDUFB1 (103673805): NADH dehydrogenase [ubiquinone] 1 beta subcomplex subunit 1 [K03957]
  NDUFB2 (103669030): NADH dehydrogenase [ubiquinone] 1 beta subcomplex subunit 2, mitochondrial [K03958]
  NDUFB3 (103659737): NADH dehydrogenase [ubiquinone] 1 beta subcomplex subunit 3 [K03959]
  NDUFB4 (103678783): NADH dehydrogenase [ubiquinone] 1 beta subcomplex subunit 4 [K03960]
  NDUFB5 (103676116): NADH dehydrogenase [ubiquinone] 1 beta subcomplex subunit 5, mitochondrial isoform X2 [K03961]
  NDUFB6 (103667024): NADH dehydrogenase [ubiquinone] 1 beta subcomplex subunit 6 [K03962]
  NDUFB7 (103682114): NADH dehydrogenase [ubiquinone] 1 beta subcomplex subunit 7 [K03963]
  NDUFB8 (103677527): NADH dehydrogenase [ubiquinone] 1 beta subcomplex subunit 8, mitochondrial [K03964]
  NDUFB9 (103661621): NADH dehydrogenase [ubiquinone] 1 beta subcomplex subunit 9 [K03965]
  NDUFB10 (103668772): NADH dehydrogenase [ubiquinone] 1 beta subcomplex subunit 10 [K03966]
  NDUFC1 (103657962): NADH dehydrogenase [ubiquinone] 1 subunit C1, mitochondrial [K03967]
  NDUFC2 (103678138): NADH dehydrogenase [ubiquinone] 1 subunit C2 [K03968]
  CHRM1 (103678244): muscarinic acetylcholine receptor M1 [K04129]
  CHRM3 (103662000): muscarinic acetylcholine receptor M3 [K04131]
  CHRM5 (103673502): muscarinic acetylcholine receptor M5 [K04133]
  GPR37 (103676620): prosaposin receptor GPR37 [K04243]
  PPP3CB (103667825): serine/threonine-protein phosphatase 2B catalytic subunit beta isoform isoform X1 [K04348; EC 3.1.3.16]
  PPP3CC (103673318): serine/threonine-protein phosphatase 2B catalytic subunit gamma isoform isoform X1 [K04348; EC 3.1.3.16]
  PPP3CA (103677943): serine/threonine-protein phosphatase 2B catalytic subunit alpha isoform isoform X1 [K04348; EC 3.1.3.16]
  BDNF (103659367): brain-derived neurotrophic factor [K04355]
  BRAF (103669103): serine/threonine-protein kinase B-raf isoform X1 [K04365; EC 2.7.11.1]
  RAF1 (103669540): RAF proto-oncogene serine/threonine-protein kinase isoform X1 [K04366; EC 2.7.11.1]
  MAP2K1 (103679064): dual specificity mitogen-activated protein kinase kinase 1 [K04368; EC 2.7.12.2]
  MAP2K2 (103681834): dual specificity mitogen-activated protein kinase kinase 2 [K04369; EC 2.7.12.2]
  MAPK3 (103657827): mitogen-activated protein kinase 3 isoform X1 [K04371; EC 2.7.11.24]
  MAPK1 (103669286): mitogen-activated protein kinase 1 [K04371; EC 2.7.11.24]
  ATF4 (103676372): cyclic AMP-dependent transcription factor ATF-4 [K04374]
  MAPT (121104977): microtubule-associated protein tau isoform X1 [K04380]
  IL1A (103671864): interleukin-1 alpha [K04383]
  AXIN2 (103665908): axin-2 isoform X1 [K04385]
  FASLG (103668115): tumor necrosis factor ligand superfamily member 6 [K04389]
  FAS (103661934): tumor necrosis factor receptor superfamily member 6 [K04390]
  RAC1 (103670095): ras-related C3 botulinum toxin substrate 1 [K04392]
  CASP7 (103657312): caspase-7 [K04397; EC 3.4.22.60]
  CASP8 (103659742): caspase-8 isoform X1 [K04398; EC 3.4.22.61]
  CASP9 (103666628): caspase-9 isoform X2 [K04399; EC 3.4.22.62]
  MAP3K10 (103661092): mitogen-activated protein kinase kinase kinase 10 [K04418; EC 2.7.11.25]
  MAP3K5 (103663496): mitogen-activated protein kinase kinase kinase 5 isoform X2 [K04426; EC 2.7.11.25]
  MAP2K7 (103681888): LOW QUALITY PROTEIN: dual specificity mitogen-activated protein kinase kinase 7 [K04431; EC 2.7.12.2]
  MAP2K3 (103658475): dual specificity mitogen-activated protein kinase kinase 3 [K04432; EC 2.7.12.2]
  MAP2K6 (103665687): dual specificity mitogen-activated protein kinase kinase 6 [K04433; EC 2.7.12.2]
  MAPK8 (103667893): mitogen-activated protein kinase 8 isoform X1 [K04440; EC 2.7.11.24]
  MAPK10 (103676947): mitogen-activated protein kinase 10 isoform X1 [K04440; EC 2.7.11.24]
  MAPK9 (103679990): mitogen-activated protein kinase 9 isoform X1 [K04440; EC 2.7.11.24]
  MAPK14 (103665451): mitogen-activated protein kinase 14 isoform X1 [K04441; EC 2.7.11.24]
  MAPK13 (103665538): mitogen-activated protein kinase 13 [K04441; EC 2.7.11.24]
  MAPK11 (103674004): mitogen-activated protein kinase 11 [K04441; EC 2.7.11.24]
  MAPK12 (103674115): mitogen-activated protein kinase 12 [K04441; EC 2.7.11.24]
  DDIT3 (103656598): DNA damage-inducible transcript 3 protein [K04452]
  PSEN1 (103671416): presenilin-1 isoform X1 [K04505; EC 3.4.23.-]
  CAMK2D (103661761): calcium/calmodulin-dependent protein kinase type II subunit delta isoform X3 [K04515; EC 2.7.11.17]
  CAMK2A (103664598): calcium/calmodulin-dependent protein kinase type II subunit alpha [K04515; EC 2.7.11.17]
  CAMK2G (103668027): calcium/calmodulin-dependent protein kinase type II subunit gamma isoform X1 [K04515; EC 2.7.11.17]
  CAMK2B (103674683): calcium/calmodulin-dependent protein kinase type II subunit beta isoform X1 [K04515; EC 2.7.11.17]
  IL1B (103671495): interleukin-1 beta isoform X2 [K04519]
  APP (103673071): amyloid-beta A4 protein isoform X1 [K04520]
  PSEN2 (103667043): presenilin-2 isoform X1 [K04522; EC 3.4.23.-]
  SNCA (103677897): alpha-synuclein [K04528]
  HTT (103677033): huntingtin isoform X1 [K04533]
  103661696: ubiquitin-conjugating enzyme E2 L3-like [K04552; EC 2.3.2.23]
  UBE2L3 (103669223): ubiquitin-conjugating enzyme E2 L3 [K04552; EC 2.3.2.23]
  UBE2L6 (103666116): ubiquitin/ISG15-conjugating enzyme E2 L6 isoform X1 [K04553; EC 2.3.2.23]
  UBE2J2 (103682055): ubiquitin-conjugating enzyme E2 J2 [K04554; EC 2.3.2.23]
  UBE2G2 (103680695): ubiquitin-conjugating enzyme E2 G2 isoform X1 [K04555; EC 2.3.2.23]
  PRKN (103660821): E3 ubiquitin-protein ligase parkin isoform X1 [K04556; EC 2.3.2.31]
  SEPTIN5 (103669307): septin-5 isoform X1 [K04557]
  SNCAIP (103670542): synphilin-1 [K04558]
  HIP1 (103670216): huntingtin-interacting protein 1 [K04559]
  STX1A (103670156): syntaxin-1A [K04560]
  SOD1 (103673102): superoxide dismutase [Cu-Zn] [K04565; EC 1.15.1.1]
  CCS (103679498): copper chaperone for superoxide dismutase [K04569]
  BCL2L1 (103674345): bcl-2-like protein 1 isoform X2 [K04570]
  NEFL (103673297): neurofilament light polypeptide [K04572]
  103673298: neurofilament medium polypeptide (neurofilament 3) [K04573]
  NEFH (103659273): neurofilament heavy polypeptide [K04574]
  ALS2 (103659750): amyotrophic lateral sclerosis 2 protein [K04575]
  GRM1 (103666935): LOW QUALITY PROTEIN: metabotropic glutamate receptor 1 [K04603]
  GRM5 (103675379): LOW QUALITY PROTEIN: metabotropic glutamate receptor 5 [K04604]
  GNAQ (103663281): guanine nucleotide-binding protein G(q) subunit alpha [K04634]
  IFT57 (103677374): intraflagellar transport protein 57 homolog isoform X1 [K04638]
  HAP1 (103672609): huntingtin-associated protein 1 isoform X1 [K04647]
  DCTN1 (103671404): dynactin subunit 1 isoform X1 [K04648]
  BID (103675694): BH3-interacting domain death agonist [K04726]
  RELA (103679584): transcription factor p65 [K04735]
  103662441: LOW QUALITY PROTEIN: caspase-12 [K04741; EC 3.4.22.-]
  CHRNA7 (103659968): neuronal acetylcholine receptor subunit alpha-7 isoform X1 [K04809]
  CACNA1B (103675324): voltage-dependent N-type calcium channel subunit alpha-1B isoform X1 [K04849]
  CACNA1C (103675706): voltage-dependent L-type calcium channel subunit alpha-1C isoform X1 [K04850]
  CACNA1D (103674739): voltage-dependent L-type calcium channel subunit alpha-1D isoform X1 [K04851]
  CACNA1F (103667625): voltage-dependent L-type calcium channel subunit alpha-1F isoform X1 [K04853]
  CACNA1S (103657769): voltage-dependent L-type calcium channel subunit alpha-1S [K04857]
  ITPR1 (103669597): inositol 1,4,5-trisphosphate receptor type 1 [K04958]
  ITPR2 (103665275): inositol 1,4,5-trisphosphate receptor type 2 [K04959]
  ITPR3 (103665553): inositol 1,4,5-trisphosphate receptor type 3 [K04960]
  RYR1 (103661069): LOW QUALITY PROTEIN: ryanodine receptor 1 [K04961]
  RYR2 (103662005): ryanodine receptor 2 [K04962]
  RYR3 (103673560): LOW QUALITY PROTEIN: ryanodine receptor 3 [K04963]
  TRPC3 (103661799): transient receptor potential cation channel subfamily C member 3 [K04966]
  SLC6A3 (103679238): sodium-dependent dopamine transporter [K05036]
  TNFRSF1B (103666853): tumor necrosis factor receptor superfamily member 1B isoform X1 [K05141]
  GRIA1 (103664566): glutamate receptor 1 isoform X2 [K05197]
  GRIA2 (103658055): glutamate receptor 2 isoform X1 [K05198]
  GRIA3 (103680225): glutamate receptor 3 isoform X1 [K05199]
  GRIA4 (103662439): glutamate receptor 4 isoform X1 [K05200]
  GRIN1 (103675310): glutamate receptor ionotropic, NMDA 1 isoform X1 [K05208]
  GRIN2A (103668590): glutamate receptor ionotropic, NMDA 2A [K05209]
  GRIN2B (103677769): glutamate receptor ionotropic, NMDA 2B [K05210]
  GRIN2C (103665926): glutamate receptor ionotropic, NMDA 2C [K05211]
  GRIN2D (103657232): glutamate receptor ionotropic, NMDA 2D [K05212]
  IL6 (103658871): interleukin-6 [K05405]
  TBK1 (103656833): serine/threonine-protein kinase TBK1 isoform X1 [K05410; EC 2.7.11.10]
  CSF1 (103675205): macrophage colony-stimulating factor 1 [K05453]
  UCHL1 (103672780): ubiquitin carboxyl-terminal hydrolase isozyme L1 isoform X1 [K05611; EC 3.4.19.12]
  PRNP (103674536): major prion protein [K05634]
  PARK7 (103666687): Parkinson disease protein 7 isoform X1 [K05687; EC 3.5.1.124]
  PINK1 (103666590): serine/threonine-protein kinase PINK1, mitochondrial [K05688; EC 2.7.11.1]
  ATP2A1 (103657815): sarcoplasmic/endoplasmic reticulum calcium ATPase 1 isoform X3 [K05853; EC 7.2.2.10]
  ATP2A2 (103661275): sarcoplasmic/endoplasmic reticulum calcium ATPase 2 [K05853; EC 7.2.2.10]
  ATP2A3 (103667123): sarcoplasmic/endoplasmic reticulum calcium ATPase 3 isoform X1 [K05853; EC 7.2.2.10]
  103673552: 1-phosphatidylinositol 4,5-bisphosphate phosphodiesterase beta-2 [K05858; EC 3.1.4.11]
  PLCB1 (103674425): 1-phosphatidylinositol 4,5-bisphosphate phosphodiesterase beta-1 isoform X1 [K05858; EC 3.1.4.11]
  PLCB4 (103674426): 1-phosphatidylinositol 4,5-bisphosphate phosphodiesterase beta-4 [K05858; EC 3.1.4.11]
  PLCB3 (103679549): 1-phosphatidylinositol 4,5-bisphosphate phosphodiesterase beta-3 [K05858; EC 3.1.4.11]
  121099746: 1-phosphatidylinositol 4,5-bisphosphate phosphodiesterase beta-2 isoform X1 [K05858; EC 3.1.4.11]
  VDAC1 (103663818): voltage-dependent anion-selective channel protein 1 [K05862]
  SLC25A31 (103656991): ADP/ATP translocase 4 [K05863]
  SLC25A6 (103666331): ADP/ATP translocase 3 [K05863]
  SLC25A5 (103677737): ADP/ATP translocase 2 [K05863]
  SLC25A4 (103681007): ADP/ATP translocase 1 [K05863]
  PPID (103658066): peptidyl-prolyl cis-trans isomerase D [K05864; EC 5.2.1.8]
  MFN2 (103666645): mitofusin-2 isoform X1 [K06030; EC 3.6.5.-]
  PPP3R1 (103671340): calcineurin subunit B type 1 [K06268]
  PPP3R2 (103678534): calcineurin subunit B type 2 [K06268]
  ADRM1 (121099783): proteasomal ubiquitin receptor ADRM1 isoform X1 [K06691]
  PSMD9 (103661161): 26S proteasome non-ATPase regulatory subunit 9 [K06693]
  MTOR (103666660): serine/threonine-protein kinase mTOR [K07203; EC 2.7.11.1]
  103657723: tubulin alpha [K07374]
  103662744: tubulin alpha [K07374]
  103669231: tubulin alpha [K07374]
  103669237: tubulin alpha [K07374]
  TUBA1B (103675456): tubulin alpha-1B chain [K07374]
  103675457: tubulin alpha [K07374]
  103675459: tubulin alpha [K07374]
  TUBA8 (103675693): tubulin alpha-8 chain isoform X1 [K07374]
  TUBAL3 (103676280): tubulin alpha chain-like 3 [K07374]
  TUBB2A (103664961): tubulin beta-2A chain isoform X1 [K07375]
  TUBB (103665004): tubulin beta chain [K07375]
  TUBB1 (103670962): tubulin beta-1 chain isoform X1 [K07375]
  TUBB6 (103673361): tubulin beta-6 chain [K07375]
  103673863: tubulin beta [K07375]
  TUBB4B (103675253): tubulin beta-4B chain [K07375]
  TUBB4A (103681710): tubulin beta-4A chain [K07375]
  PRPH (103675624): peripherin [K07607]
  KRAS (103665244): GTPase KRas isoform X1 [K07827]
  NRAS (103669422): GTPase NRas [K07828]
  RAB1A (103671328): ras-related protein Rab-1A [K07874]
  RAB5A (103679620): ras-related protein Rab-5A [K07887]
  RAB8A (103677160): ras-related protein Rab-8A [K07901]
  RAB39B (103659281): ras-related protein Rab-39B [K07925]
  NOX1 (103672992): NADPH oxidase 1 isoform X1 [K08008]
  ULK2 (103658551): serine/threonine-protein kinase ULK2 isoform X1 [K08269; EC 2.7.11.1]
  ATG13 (103672325): autophagy-related protein 13 [K08331]
  PIK3R4 (103679280): phosphoinositide 3-kinase regulatory subunit 4 [K08333; EC 2.7.11.1]
  BECN2 (103668942): beclin-2 [K08334]
  BECN1 (103672587): beclin-1 isoform X2 [K08334]
  HTRA2 (103671421): serine protease HTRA2, mitochondrial isoform X1 [K08669; EC 3.4.21.108]
  HSD17B10 (103675231): 3-hydroxyacyl-CoA dehydrogenase type-2 [K08683; EC 1.1.1.35, 1.1.1.178]
  103658902: cytochrome c [K08738]
  103662923: cytochrome c [K08738]
  121104237: cytochrome c [K08738]
  UBB (103658519): polyubiquitin-B isoform X1 [K08770]
  UBC (103661121): ubiquitin B/C [K08770]
  LRRK2 (103675581): leucine-rich repeat serine/threonine-protein kinase 2 isoform X1 [K08844; EC 2.7.11.1]
  ARAF (103664348): serine/threonine-protein kinase A-Raf [K08845; EC 2.7.11.1]
  ERN1 (103665903): serine/threonine-protein kinase/endoribonuclease IRE1 [K08852; EC 2.7.11.1, 3.1.26.-]
  EIF2AK3 (103671855): eukaryotic translation initiation factor 2-alpha kinase 3 [K08860; EC 2.7.11.1]
  CSNK1A1 (103664607): casein kinase I isoform X3 [K08957; EC 2.7.11.1]
  103676389: casein kinase I isoform X1 [K08960; EC 2.7.11.1]
  XBP1 (103659239): LOW QUALITY PROTEIN: X-box-binding protein 1 [K09027]
  ATF6 (103658290): cyclic AMP-dependent transcription factor ATF-6 alpha [K09054]
  TRAP1 (103668545): heat shock protein 75 kDa, mitochondrial isoform X1 [K09488]
  HSPA5 (103670323): endoplasmic reticulum chaperone BiP [K09490; EC 5.6.1.10]
  PPIF (103668033): peptidyl-prolyl cis-trans isomerase F, mitochondrial isoform X1 [K09565; EC 5.2.1.8]
  KIF5B (103656532): kinesin-1 heavy chain [K10396; EC 5.6.1.3]
  KIF5A (103656636): kinesin heavy chain [K10396; EC 5.6.1.3]
  KIF5C (103659841): kinesin heavy chain [K10396; EC 5.6.1.3]
  KLC3 (103657183): kinesin light chain 3 isoform X1 [K10407]
  KLC4 (103664073): kinesin light chain 4 isoform X1 [K10407]
  KLC1 (103676885): kinesin light chain 1 isoform X1 [K10407]
  KLC2 (103679486): kinesin light chain 2 [K10407]
  DNAH11 (103658865): dynein heavy chain 11, axonemal [K10408]
  DNAH7 (103659938): dynein heavy chain 7, axonemal [K10408]
  DNAH2 (103660479): dynein heavy chain 2, axonemal [K10408]
  DNAH9 (103660509): dynein heavy chain 9, axonemal [K10408]
  DNAH10 (103661249): dynein heavy chain 10, axonemal isoform X1 [K10408]
  DNAH5 (103662236): dynein heavy chain 5, axonemal isoform X1 [K10408]
  103665425: dynein heavy chain 8, axonemal-like [K10408]
  DNAH17 (103665969): dynein heavy chain 17, axonemal [K10408]
  DNAH3 (103668889): dynein heavy chain 3, axonemal [K10408]
  DNAH14 (103669094): dynein heavy chain 14, axonemal isoform X1 [K10408]
  DNAH6 (103671447): dynein heavy chain 6, axonemal [K10408]
  DNAH12 (103675059): dynein heavy chain 12, axonemal [K10408]
  DNAH1 (103675071): dynein heavy chain 1, axonemal [K10408]
  DNAH8 (103680884): dynein heavy chain 8, axonemal [K10408]
  DNAI1 (103667109): dynein intermediate chain 1, axonemal [K10409]
  DNALI1 (103666373): axonemal dynein light intermediate polypeptide 1 [K10410]
  DNAL1 (103671342): dynein light chain 1, axonemal [K10411]
  DNAL4 (103676378): dynein light chain 4, axonemal isoform X1 [K10412]
  DCTN2 (103656621): dynactin subunit 2 isoform X1 [K10424]
  DCTN3 (103667053): dynactin subunit 3 [K10425]
  DCTN4 (103664591): dynactin subunit 4 [K10426]
  DCTN5 (103668855): dynactin subunit 5 [K10427]
  DCTN6 (103659089): dynactin subunit 6 [K10428]
  103674657: LOW QUALITY PROTEIN: dynactin subunit 6-like [K10428]
  MAP1LC3C (103666643): microtubule-associated proteins 1A/1B light chain 3C [K10435]
  MAP1LC3A (103669916): microtubule-associated proteins 1A/1B light chain 3A [K10435]
  MAP1LC3B (103673943): microtubule-associated proteins 1A/1B light chain 3B [K10435]
  UBE2G1 (103660418): ubiquitin-conjugating enzyme E2 G1 [K10575; EC 2.3.2.23]
  UBE2J1 (103659952): ubiquitin-conjugating enzyme E2 J1 [K10578; EC 2.3.2.23]
  UBA7 (103674813): ubiquitin-like modifier-activating enzyme 7 [K10698; EC 6.2.1.45]
  VAPB (103670940): vesicle-associated membrane protein-associated protein B/C [K10707]
  103657400: 26S proteasome complex subunit SEM1-like [K10881]
  SEM1 (103658750): 26S proteasome complex subunit SEM1 [K10881]
  DNAI2 (103665919): dynein intermediate chain 2, axonemal [K11143]
  NDUFB11 (103669950): NADH dehydrogenase [ubiquinone] 1 beta subcomplex subunit 11, mitochondrial isoform X2 [K11351]
  NDUFA12 (103660109): NADH dehydrogenase [ubiquinone] 1 alpha subcomplex subunit 12 [K11352]
  103668219: NADH dehydrogenase (ubiquinone) 1 alpha subcomplex subunit 12 [K11352]
  NDUFA13 (103674915): NADH dehydrogenase [ubiquinone] 1 alpha subcomplex subunit 13 [K11353]
  TOMM40 (103657175): mitochondrial import receptor subunit TOM40 homolog [K11518]
  TOMM40L (103672013): mitochondrial import receptor subunit TOM40B [K11518]
  DERL1 (103661606): derlin-1 isoform X1 [K11519]
  CDK5R1 (103667262): cyclin-dependent kinase 5 activator 1 [K11716]
  DLG4 (103660461): disks large homolog 4 isoform X1 [K11828]
  ATXN3 (103670119): ataxin-3 isoform X1 [K11863; EC 3.4.22.-]
  PTGS2 (103668648): prostaglandin G/H synthase 2 [K11987; EC 1.14.99.1]
  CHMP2B (103675518): charged multivesicular body protein 2b [K12192]
  TANK (103659501): TRAF family member-associated NF-kappa-B activator isoform X1 [K12650]
  FUS (103657887): RNA-binding protein FUS isoform X2 [K13098]
  NOS1 (103661304): nitric oxide synthase, brain [K13240; EC 1.14.13.39]
  NOS2 (103667420): nitric oxide synthase, inducible [K13241; EC 1.14.13.39]
  VCP (103667114): transitional endoplasmic reticulum ATPase [K13525]
  BAK1 (103665481): bcl-2 homologous antagonist/killer [K14021]
  SQSTM1 (103680014): sequestosome-1 [K14381]
  VDAC2 (103667846): voltage-dependent anion-selective channel protein 2 [K15040]
  VDAC3 (103677056): voltage-dependent anion-selective channel protein 3 [K15041]
  PDYN (103674505): proenkephalin-B [K15840]
  ACTR1B (103671190): beta-centractin isoform X1 [K16575]
  ACTR1A (103680932): alpha-centractin [K16575]
  ACTR10 (103673355): actin-related protein 10 [K16576]
  RB1CC1 (103677420): RB1-inducible coiled-coil protein 1 isoform X1 [K17589]
  ZFYVE1 (103671434): zinc finger FYVE domain-containing protein 1 isoform X1 [K17603]
  ATG14 (103674591): beclin 1-associated autophagy-related key regulator [K17889]
  ATG2B (103673638): autophagy-related protein 2 homolog B isoform X1 [K17906]
  ATG2A (103679563): autophagy-related protein 2 homolog A isoform X1 [K17906]
  WIPI1 (103665675): WD repeat domain phosphoinositide-interacting protein 1 isoform X1 [K17908]
  WIPI2 (103670082): WD repeat domain phosphoinositide-interacting protein 2 isoform X1 [K17908]
  AMBRA1 (103672328): activating molecule in BECN1-regulated autophagy protein 1 isoform X1 [K17985]
  SPG11 (103673381): spatacsin [K19026]
  PRKCB (103668895): LOW QUALITY PROTEIN: protein kinase C beta type [K19662; EC 2.7.11.13]
  PRKCG (103672914): protein kinase C gamma type [K19663; EC 2.7.11.13]
  AGER (103682274): advanced glycosylation end product-specific receptor [K19722]
  ATG101 (103675502): autophagy-related protein 101 isoform X1 [K19730]
  OPTN (103676275): optineurin isoform X1 [K19946]
  SIGMAR1 (103667055): sigma non-opioid intracellular receptor 1 isoform X1 [K20719]
  MCU (103668021): calcium uniporter protein, mitochondrial isoform X1 [K20858]
  NRBF2 (103667996): nuclear receptor-binding factor 2 isoform X1 [K21246]
  MFN1 (103676122): mitofusin-1 [K21356; EC 3.6.5.-]
  ULK1 (103678902): serine/threonine-protein kinase ULK1 [K21357; EC 2.7.11.1]
  CYBB (103668228): cytochrome b-245 heavy chain [K21421; EC 1.-.-.-]
  NOX4 (103675380): NADPH oxidase 4 [K21423; EC 1.6.3.-]
  FIG4 (103677005): polyphosphoinositide phosphatase [K22913; EC 3.1.3.-]
  TARDBP (103666662): TAR DNA-binding protein 43 [K23600]
  C9orf72 (103667007): guanine nucleotide exchange C9orf72 homolog [K23609]
  WDR41 (103663549): WD repeat-containing protein 41 isoform X1 [K23610]
  SMCR8 (103658543): guanine nucleotide exchange protein SMCR8 [K23611]
  ATXN1 (103664887): ataxin-1 [K23616]
  ATXN1L (103673594): ataxin-1 [K23616]
  ATXN2L (103657817): ataxin-2 [K23625]
  ATXN2 (103661282): ataxin-2 [K23625]
  SPTBN2 (103679603): spectrin beta, non-erythrocytic 2 [K23932]
